Pathway: Lysosome - Kribbella soli
KEGG pathway ksl04142
Organism: Kribbella soli (Prokaryotes > Bacteria > Actinomycetota > Kribbella)
Projected from a reference pathway through KEGG orthologs, so not all of it need apply to this organism.
Class: Cellular Processes > Transport and catabolism

Lysosomes are membrane-delimited organelles in animal cells serving as the cell's main digestive compartment to which all sorts of macromolecules are delivered for degradation. They contain more than 40 hydrolases in an acidic environment (pH of about 5). After synthesis in the ER, lysosomal enzymes are decorated with mannose-6-phosphate residues, which are recognized by mannose-6-phosphate receptors in the trans-Golgi network. They are packaged into clathrin-coated vesicles and are transported to late endosomes. Substances for digestion are acquired by the lysosomes via a series of processes including endocytosis, phagocytosis, and autophagy.

Genes:
  OG809_33255: beta-N-acetylglucosaminidase domain-containing protein [K01197; EC 3.2.1.35]
  OG809_11380: discoidin domain-containing protein [K01201; EC 3.2.1.45]
  OG809_22245: alpha-L-fucosidase [K01206; EC 3.2.1.51]
  OG809_33025: beta-N-acetylhexosaminidase [K12373; EC 3.2.1.52]
  OG809_15455: TMEM175 family protein [K24915]
  OG809_41645: TMEM175 family protein [K24915]
